One subsystem of Gut microbiome atlas model msp_0433, a genome-scale metabolic model of unclassified Lachnospiraceae (metagenomic species pangenome msp_0433): 44 reactions.
The model file names no subsystems; reactions are grouped by the subsystem or pathway that their identifiers have in BiGG, VMH, KEGG or MetaCyc, so a group may be only a fragment of its pathway.

- ATP + Acetyl-CoA + H2CO3 ⇌ ADP + Phosphate + H+ + Malonyl-CoA in the cytosol. Acetyl-CoA:carbon-dioxide ligase (ADP-forming) (EC 6.4.1.2), no gene assigned.
- Malonyl-CoA + ACP ⇌ CoA + Malonyl-acyl-carrierprotein- in the cytosol. malonyl-ACP:[acyl-carrier-protein] transferase (EC 2.3.1.0, 2.3.1.39, 2.3.1.85, 2.3.1.86), no gene assigned.
- H+ + Octanoyl-ACP + Malonyl-acyl-carrierprotein- → CO2 + 3-oxodecanoyl-acp + ACP in the cytosol. Octanoyl-[acyl-carrier protein]:malonyl-[acyl-carrier-protein] (EC 2.3.1.41, 2.3.1.85, 2.3.1.86, 2.3.1.179, 2.3.1.180), no gene assigned.
- NADPH + H+ + 3-oxodecanoyl-acp → NADP + (R)-3-Hydroxydecanoyl-[acyl-carrier protein] in the cytosol. (3R)-3-Hydroxydecanoyl-[acyl-carrier-protein]:NADP+ oxidoreductase (EC 1.1.1.100, 2.3.1.85, 2.3.1.86), no gene assigned.
- (R)-3-Hydroxydecanoyl-[acyl-carrier protein] ⇌ H2O + (2E)-Decenoyl-[acp] in the cytosol. (3R)-3-Hydroxybutanoyl-[acyl-carrier-protein] hydro-lyase (EC 2.3.1.85, 2.3.1.86, 4.2.1.58, 4.2.1.60, 4.2.1.61), no gene assigned.
- NADH + H+ + (2E)-Decenoyl-[acp] → NAD + Decanoyl-ACP in the cytosol. Decanoyl-[acyl-carrier protein]:malonyl-CoA (EC 1.3.1.9, 2.3.1.86), no gene assigned.
- H+ + Decanoyl-ACP + Malonyl-acyl-carrierprotein- → CO2 + 3-oxododecanoyl-acp + ACP in the cytosol. Decanoyl-[acyl-carrier protein]:malonyl-[acyl-carrier-protein] (EC 2.3.1.41, 2.3.1.85, 2.3.1.86, 2.3.1.179, 2.3.1.180), no gene assigned.
- NADPH + H+ + 3-oxododecanoyl-acp → NADP + D-3-Hydroxydodecanoyl-[acp] in the cytosol. (3R)-3-Hydroxydodecanoyl-[acyl-carrier-protein]:NADP+ oxidoreductase (EC 1.1.1.100, 2.3.1.85, 2.3.1.86), no gene assigned.
- D-3-Hydroxydodecanoyl-[acp] ⇌ H2O + (2E)-Dodecenoyl-[acp] in the cytosol. (3R)-3-Hydroxybutanoyl-[acyl-carrier-protein] hydro-lyase (EC 2.3.1.85, 2.3.1.86, 4.2.1.58, 4.2.1.60, 4.2.1.61), no gene assigned.
- NADH + H+ + (2E)-Dodecenoyl-[acp] → NAD + Dodecanoyl-ACP in the cytosol. Dodecanoyl-[acyl-carrier protein]:malonyl-CoA (EC 1.3.1.9, 2.3.1.86), no gene assigned.
- H+ + Dodecanoyl-ACP + Malonyl-acyl-carrierprotein- → CO2 + 3-oxotetradecanoyl-acp + ACP in the cytosol. dodecanoyl-[acyl-carrier-protein]:malonyl-[acyl-carrier-protein] (EC 2.3.1.41, 2.3.1.85, 2.3.1.86, 2.3.1.179, 2.3.1.180), no gene assigned.
- NADPH + H+ + 3-oxotetradecanoyl-acp → NADP + HMA in the cytosol. (3R)-3-Hydroxytetradecanoyl-[acyl-carrier-protein]:NADP+ (EC 1.1.1.100, 2.3.1.85, 2.3.1.86), no gene assigned.
- HMA ⇌ H2O + (2E)-Tetradecenoyl-[acp] in the cytosol. (3R)-3-Hydroxypalmitoyl-[acyl-carrier-protein] hydro-lyase (EC 2.3.1.85, 2.3.1.86, 4.2.1.61), no gene assigned.
- NADH + H+ + (2E)-Tetradecenoyl-[acp] → NAD + Myristoyl-ACP in the cytosol. Tetradecanoyl-[acyl-carrier protein]:malonyl-CoA (EC 1.3.1.9, 2.3.1.86), no gene assigned.
- H+ + Myristoyl-ACP + Malonyl-acyl-carrierprotein- → CO2 + 3-oxohexadecanoyl-acp + ACP in the cytosol. Tetradecanoyl-[acyl-carrier protein]:malonyl-[acyl-carrier-protein] (EC 2.3.1.41, 2.3.1.85, 2.3.1.86, 2.3.1.179, 2.3.1.180), no gene assigned.
- NADPH + H+ + 3-oxohexadecanoyl-acp → NADP + R-3-hydroxypalmitoyl-acyl-carrierprotein- in the cytosol. (3R)-3-Hydroxypalmitoyl-[acyl-carrier-protein]:NADP+ oxidoreductase (EC 1.1.1.100, 2.3.1.85, 2.3.1.86), no gene assigned.
- R-3-hydroxypalmitoyl-acyl-carrierprotein- ⇌ H2O + (2E)-Hexadecenoyl-[acp] in the cytosol. (3R)-3-Hydroxypalmitoyl-[acyl-carrier-protein] hydro-lyase (EC 2.3.1.85, 2.3.1.86, 4.2.1.61), no gene assigned.
- NADH + H+ + (2E)-Hexadecenoyl-[acp] → NAD + hexadecanoyl-acp in the cytosol. Hexadecanoyl-[acyl-carrier protein]:malonyl-CoA (EC 1.3.1.9, 2.3.1.86), no gene assigned.
- NADPH + H+ + (2E)-Hexadecenoyl-[acp] → NADP + hexadecanoyl-acp in the cytosol. Hexadecanoyl-[acyl-carrier protein:malonyl-CoA (EC 1.3.1.10, 2.3.1.85), no gene assigned.
- NADPH + H+ + (2E)-Tetradecenoyl-[acp] → NADP + Myristoyl-ACP in the cytosol. Tetradecanoyl-[acyl-carrier protein]:malonyl-CoA (EC 1.3.1.10, 2.3.1.85), no gene assigned.
- H2O + Dodecanoyl-ACP → H+ + ddca + ACP in the cytosol. Dodecanoyl-[acyl-carrier-protein] hydrolase (EC 3.1.2.21, 3.1.2.14), no gene assigned.
- NADPH + H+ + (2E)-Dodecenoyl-[acp] → NADP + Dodecanoyl-ACP in the cytosol. Dodecanoyl-[acyl-carrier protein]: malonyl-CoA (EC 1.3.1.10, 2.3.1.85), no gene assigned.
- H2O + Decanoyl-ACP → H+ + Decanoate + ACP in the cytosol. fatty-acyl-ACP hydrolase (EC 3.1.2.14, 3.1.2.-), no gene assigned.
- NADPH + H+ + (2E)-Decenoyl-[acp] → NADP + Decanoyl-ACP in the cytosol. Decanoyl-[acyl-carrier protein]:malonyl-CoA (EC 1.3.1.10, 2.3.1.85), no gene assigned.
- H+ + Butyryl-ACP + Malonyl-acyl-carrierprotein- → CO2 + 3-Oxohexanoyl-[acp] + ACP in the cytosol. butyryl-[acyl-carrier protein]:malonyl-[acyl-carrier-protein] (EC 2.3.1.41, 2.3.1.85, 2.3.1.86, 2.3.1.179, 2.3.1.180), no gene assigned.
- NADPH + H+ + 3-Oxohexanoyl-[acp] → NADP + D-3-Hydroxyhexanoyl-[acp] in the cytosol. (3R)-3-Hydroxyhexanoyl-[acyl-carrier-protein]:NADP+ oxidoreductase (EC 1.1.1.100, 2.3.1.85, 2.3.1.86), no gene assigned.
- D-3-Hydroxyhexanoyl-[acp] ⇌ H2O + (2E)-Hexenoyl-[acp] in the cytosol. (3R)-3-Hydroxybutanoyl-[acyl-carrier-protein] hydro-lyase (EC 2.3.1.85, 2.3.1.86, 4.2.1.58), no gene assigned.
- NADH + H+ + (2E)-Hexenoyl-[acp] → NAD + Hexanoyl-ACP in the cytosol. Hexanoyl-[acyl-carrier protein]:malonyl-CoA (EC 1.3.1.9, 2.3.1.86), no gene assigned.
- H+ + Hexanoyl-ACP + Malonyl-acyl-carrierprotein- → CO2 + 3-oxooctanoyl-acp + ACP in the cytosol. hexanoyl-[acyl-carrier protein]:malonyl-[acyl-carrier-protein] (EC 2.3.1.41, 2.3.1.85, 2.3.1.86, 2.3.1.179, 2.3.1.180), no gene assigned.
- NADPH + H+ + 3-oxooctanoyl-acp → NADP + (R)-3-Hydroxyoctanoyl-[acyl-carrier protein] in the cytosol. (3R)-3-Hydroxyoctanoyl-[acyl-carrier-protein]:NADP+ oxidoreductase (EC 1.1.1.100, 2.3.1.85, 2.3.1.86), no gene assigned.
- (R)-3-Hydroxyoctanoyl-[acyl-carrier protein] ⇌ H2O + (2E)-Octenoyl-[acp] in the cytosol. (3R)-3-Hydroxybutanoyl-[acyl-carrier-protein] hydro-lyase (EC 2.3.1.85, 2.3.1.86, 4.2.1.58, 4.2.1.59, 4.2.1.61), no gene assigned.
- NADH + H+ + (2E)-Octenoyl-[acp] → NAD + Octanoyl-ACP in the cytosol. Octanoyl-[acyl-carrier protein]:malonyl-CoA (EC 1.3.1.9, 2.3.1.86), no gene assigned.
- H2O + Octanoyl-ACP → H+ + octanoate + ACP in the cytosol. fatty-acyl-ACP hydrolase (EC 3.1.2.14, 3.1.2.-), no gene assigned.
- NADPH + H+ + (2E)-Octenoyl-[acp] → NADP + Octanoyl-ACP in the cytosol. Octanoyl-[acyl-carrier protein]:malonyl-CoA (EC 1.3.1.10, 2.3.1.85), no gene assigned.
- NADPH + H+ + (2E)-Hexenoyl-[acp] → NADP + Hexanoyl-ACP in the cytosol. Hexanoyl-[acyl-carrier protein]:oxoacyl- and enoyl-reducing and (EC 1.3.1.10, 2.3.1.85), no gene assigned.
- H+ + Malonyl-acyl-carrierprotein- + Acetyl-ACP → CO2 + Acetoacetyl-ACP + ACP in the cytosol. Acyl-[acyl-carrier-protein]:malonyl-[acyl-carrier-protein] (EC 2.3.1.41, 2.3.1.85, 2.3.1.86, 2.3.1.179, 2.3.1.180), no gene assigned.
- NADP + (R)-3-Hydroxybutanoyl-[acyl-carrier protein] ⇌ NADPH + H+ + Acetoacetyl-ACP in the cytosol. (3R)-3-Hydroxybutanoyl-[acyl-carrier protein]:NADP+ oxidoreductase (EC 1.1.1.100, 2.3.1.85, 2.3.1.86), no gene assigned.
- ATP + CoA + H+ + Palmitate → PPi + AMP + Palmitoyl-CoA in the cytosol. Palmitate:CoA ligase (AMP-forming) (EC 6.2.1.3), no gene assigned.
- (R)-3-Hydroxybutanoyl-[acyl-carrier protein] ⇌ H2O + But-2-enoyl-[acyl-carrier protein] in the cytosol. (3R)-3-Hydroxybutanoyl-[acyl-carrier-protein] hydro-lyase (EC 4.2.1.58), no gene assigned.
- NADH + H+ + But-2-enoyl-[acyl-carrier protein] → NAD + Butyryl-ACP in the cytosol. Butyryl-[acyl-carrier protein]:malonyl-CoA (EC 1.3.1.9, 2.3.1.86), no gene assigned.
- NADPH + H+ + But-2-enoyl-[acyl-carrier protein] → NADP + Butyryl-ACP in the cytosol. Butyryl-[acyl-carrier protein]:malonyl-CoA (EC 1.3.1.10), no gene assigned.
- NADPH + H+ + 3-Oxostearoyl-[acp] → NADP + 3-Hydroxystearoyl-[acp] in the cytosol. 3oxoacyl-acp reductase (c18:0) (EC 1.1.1.100), no gene assigned.
- H2O + (2E)-Octadecenoyl-[acp] → 3-Hydroxystearoyl-[acp] in the cytosol. 3hydroxyacyl-acp dehydratase (c18:0) (EC 4.2.1.-), no gene assigned.
- NADH + H+ + (2E)-Octadecenoyl-[acp] → NAD + Stearoyl-[acyl-carrier protein] in the cytosol. rxn07579 (EC 1.3.1.-), no gene assigned.

Subsystem: Fatty acid biosynthesis